Organism: Phyllostachys edulis
Source: MosobambooCyc enzyme list, placed on PMN pathways by enzyme name (computationally predicted pathway/genome database)

Steps:
1. ent-sandaracopimaradiene + a reduced [NADPH-hemoprotein reductase] + dioxygen => ent-sandaracopimaradien-3β-ol + an oxidized [NADPH-hemoprotein reductase] + H2O (EC 1.14.14.70)
   no enzyme is linked to this step in the database
2. ent-sandaracopimaradien-3β-ol + a reduced [NADPH-hemoprotein reductase] + dioxygen => oryzalexin D + an oxidized [NADPH-hemoprotein reductase] + H2O (EC 1.14.14.123)
   no enzyme is linked to this step in the database
3. ent-sandaracopimaradien-3β-ol + a reduced [NADPH-hemoprotein reductase] + dioxygen => oryzalexin E + an oxidized [NADPH-hemoprotein reductase] + H2O (EC 1.14.14.122)
   enzyme: 3alpha-hydroxy-ent-sandaracopimardiene 9beta-monooxygenase, encoded by PH02Gene16412, PH02Gene47459
   follows step 1
4. ent-sandaracopimaradiene + a reduced [NADPH-hemoprotein reductase] + dioxygen => 7β-hydroxy-ent-sandaracopimaradiene + an oxidized [NADPH-hemoprotein reductase] + H2O (EC 1.14.14.-)
   no enzyme is linked to this step in the database
5. 7β-hydroxy-ent-sandaracopimaradiene + a reduced [NADPH-hemoprotein reductase] + dioxygen => oryzalexin D + an oxidized [NADPH-hemoprotein reductase] + H2O (EC 1.14.14.-)
   no enzyme is linked to this step in the database

Genes (2): PH02Gene16412, PH02Gene47459

The pathway described above is: oryzalexin D and E biosynthesis

Identifier: PWY-7478
Pathway class: Terpenoid Phytoalexin Biosynthesis
Linked pathways: oryzalexin D -> oryzalexin A, B, and C biosynthesis; ent-sandaracopimaradiene -> diterpene phytoalexins precursors biosynthesis
Expected taxonomic range: Magnoliopsida
Expected taxonomic range: Magnoliopsida
References: PMID 23545218, 16956633, 19662496, 20921179, 18216259, 17456599, 20615111, 15341631, 15542489, 17141283, 17480080, 22247270, 23795884, 22215681

Summary (from the reference record of this pathway):
One of the most important food plants in the world is rice (Orza sativa). It is the staple food for half of the world's population and the principal food crop in the lower-income countries. The plant family Poaceae is considered the main food resource for human diet and three members of that family, i.e. wheat, rice and corn provide 60% of the calories required by humans worldwide. Because of this impact on human society rice has been thoroughly researched, showing that during the process of rice domestication the genome was shaped through numerous artificial and natural selections and introgressions. The two cultivars of Oryza sativa, i.e. indica and japonica are thought to have diverged about 200.000 years ago, before domestication began, and have developed some different traits [PMID 23545218] which also may explain some divergences in the biochemistry of those cultivars [PMID 17456599]. Rice (Oryza sativa) is capable of producing a broad scope of about 15 different types of antimicrobial compounds in response to pathogenic attacks, for instance by the rice blast fungus Magnaporthe oryzae [PMID 16956633, 20615111]. Oryzalexine, like all the other phytoalexins are formed through bicyclyzation of geranylgeranyl diphosphate catalyzed by copalyl/labdadienyl diphosphate synthases (CPS) [PMID 15341631, 15542489] and further rearrangements/cyclization via kaurene synthase like (KSL) proteins (see diterpene phytoalexins precursors biosynthesis) [PMID 17141283]. Oryza sativa has become popular in the emerging theme of genetic clusters [PMID 20921179] which have been reported to be common amongst microbes [PMID 18216259] but are rather rare in plants [PMID 19662496]. The formation of the rice diterpenoid phytoalexins and allelochemicals, including oryzalexine D and E (this pathway) and oryzalexine A, B and C (see oryzalexin A, B, and C biosynthesis) originate from biosynthetic gene clusters on chromosome 2 and 4 [PMID 19662496]. Oryzalexine have been found in rice induced by UV-irradiation and shown to inhibit the spore germination of the blast fungus Pyricularia oryzae. The oryzalexin D and E biosynthesis pathway may proceed via different routes which remain to be verified. Most of the enzymes characterized in rice and involved in the biosynthesis of the various diterpenoid phytoalexins have been codon optimized, N-terminally modified for bacterial expression and introduced to an modular metabolic engineered system in E. coli [PMID 17480080]. The cytochrome P450 dependent diterpene olefin hydroxylase encoded by KOL4 (also referred to as CYP701A8) was shown to hydroxylate the C3α-position of ent-sandaracopimaradiene to form ent-sandaracopimaradien-3β-ol and, but with considerably less efficiency, accept 7β-hydroxy-ent-sandaracopimaradiene forming oryzalexin D in the process [PMID 22247270, 23795884]. The intermediate ent-sandaracopimaradien-3β-ol is substrate for two cytochrome P450 dependent monooxygenases which either hydroxylate at the C9β-position to form oryzalexin E or catalyze the hydroxylation of the C7β-position yielding oryzalexin D. The former reaction is carried out by cytochrome P450 dependent ent-sandaracopimardiene 9β-hydroxylase and the latter by cytochrome P450 dependent ent-sandaracopimardiene 7β-hydroxylase which are multifunctional oxidases also been able to hydroxylate ent-sandaracopimaradiene to form the elusive 7β-hydroxy-ent-sandaracopimaradiene in the possible secondary route towards oryzalexin D [PMID 22215681, 23795884].
